N(7)-methylguanine-tRNA biosynthesis in Winogradskyella thalassocola

Class: tRNA modification. Proteins placed by automatic annotation (unreviewed entries).

Member: tRNA (guanine(46)-N(7))-methyltransferase (EC 2.1.1.33). Genes: trmB (SAMN04489796_101871, A0A1G7XYZ9)
  guanosine(46) in tRNA + S-adenosyl-L-methionine = N(7)-methylguanosine(46) in tRNA + S-adenosyl-L-homocysteine [RHEA:42708]
